One carbon pool by folate - Acidiferrobacter sp. SPIII_3
KEGG pathway acii00670
Organism: Acidiferrobacter sp. SPIII_3 (Prokaryotes > Bacteria > other Gammaproteobacteria > Acidiferrobacter)
Projected from a reference pathway through KEGG orthologs, so not all of it need apply to this organism.
Class: Metabolism > Metabolism of cofactors and vitamins

## C1-unit interconversion, prokaryotes (module M00140, partly present)
Step 1: Tetrahydrofolate <=> 5,10-Methylenetetrahydrofolate. 5,10-Methylenetetrahydrofolate + Glycine + H2O <=> Tetrahydrofolate + L-Serine (R00945, EC 2.1.2.1). Catalysed by glycine hydroxymethyltransferase: glyA (C4901_11355).
Step 2: 5,10-Methylenetetrahydrofolate <=> 5,10-Methenyltetrahydrofolate. 5,10-Methylenetetrahydrofolate + NADP+ <=> 5,10-Methenyltetrahydrofolate + NADPH (R01220, EC 1.5.1.5). Catalysed by methylenetetrahydrofolate dehydrogenase (NADP+) / methenyltetrahydrofolate cyclohydrolase: C4901_08485.
Step 3: 5,10-Methenyltetrahydrofolate <=> 10-Formyltetrahydrofolate. 5,10-Methenyltetrahydrofolate + H2O <=> 10-Formyltetrahydrofolate + H+ (R01655, EC 3.5.4.9). Catalysed by methylenetetrahydrofolate dehydrogenase (NADP+) / methenyltetrahydrofolate cyclohydrolase: C4901_08485.
Step 4: 10-Formyltetrahydrofolate <=> Tetrahydrofolate. Reaction R00943. No gene is listed for this step.

## Methionine degradation (module M00035, partly present)
Step 1: L-Methionine => S-Adenosyl-L-methionine. Orthophosphate + Diphosphate + S-Adenosyl-L-methionine <=> ATP + L-Methionine + H2O (R00177, EC 2.5.1.6). Catalysed by S-adenosylmethionine synthetase: C4901_00775.
Step 2: S-Adenosyl-L-methionine => S-Adenosyl-L-homocysteine. Reaction R04858. No gene is listed for this step.
Step 3: S-Adenosyl-L-homocysteine => L-Homocysteine. S-Adenosyl-L-homocysteine + H2O <=> Adenosine + L-Homocysteine (R00192, EC 3.13.2.1). Catalysed by adenosylhomocysteinase: C4901_00770.
Step 4: L-Serine + L-Homocysteine => L-Cystathionine. Reaction R01290. No gene is listed for this step.

## Further reactions
  Tetrahydrofolate <=> 5,10-Methylenetetrahydrofolate. [Protein]-S8-aminomethyldihydrolipoyllysine + Tetrahydrofolate <=> Dihydrolipoylprotein + 5,10-Methylenetetrahydrofolate + Ammonia (R04125, EC 2.1.2.10). Catalysed by glycine cleavage system T protein (aminomethyltransferase): gcvT (C4901_15930).
  5,10-Methylenetetrahydrofolate <=> Dihydrofolate. dUMP + 5,10-Methylenetetrahydrofolate <=> Dihydrofolate + dTMP (R02101, EC 2.1.1.45). Catalysed by thymidylate synthase: C4901_08470.
  Dihydrofolate <=> Tetrahydrofolate. Tetrahydrofolate + NAD+ <=> Dihydrofolate + NADH + H+ (R00936, EC 1.5.1.3). Catalysed by dihydrofolate reductase: C4901_08465.
  Dihydrofolate <=> Tetrahydrofolate. Tetrahydrofolate + NADP+ <=> Dihydrofolate + NADPH + H+ (R00939, EC 1.5.1.3). Catalysed by dihydrofolate reductase: C4901_08465.
  5,10-Methylenetetrahydrofolate => 5-Methyltetrahydrofolate. 5-Methyltetrahydrofolate + NAD+ <=> 5,10-Methylenetetrahydrofolate + NADH + H+ (R07168, EC 1.5.1.54). Catalysed by methylenetetrahydrofolate reductase (NADH): metF (C4901_00765).
  5,10-Methenyltetrahydrofolate => Folinic acid. Folinic acid <=> 5,10-Methenyltetrahydrofolate + H2O (R02300, EC 2.1.2.10). Catalysed by glycine cleavage system T protein (aminomethyltransferase): gcvT.
  Folinic acid => 5,10-Methenyltetrahydrofolate. ATP + Folinic acid + H+ <=> ADP + Orthophosphate + 5,10-Methenyltetrahydrofolate (R02301, EC 6.3.3.2). Catalysed by 5-formyltetrahydrofolate cyclo-ligase: C4901_01665.
  5,10-Methenyltetrahydrofolate => Tetrahydrofolate. 5'-Phosphoribosylglycinamide + 5,10-Methenyltetrahydrofolate + H2O <=> 5'-Phosphoribosyl-N-formylglycinamide + Tetrahydrofolate (R04326, EC 2.1.2.2). Catalysed by phosphoribosylglycinamide formyltransferase 1: C4901_04080.
  10-Formyltetrahydrofolate => Tetrahydrofolate. 10-Formyltetrahydrofolate + H2O <=> Formate + Tetrahydrofolate (R00944, EC 3.5.1.10). Catalysed by formyltetrahydrofolate deformylase: purU (C4901_10210).
  10-Formyltetrahydrofolate <=> Tetrahydrofolate. 10-Formyltetrahydrofolate + 5'-Phosphoribosylglycinamide <=> Tetrahydrofolate + 5'-Phosphoribosyl-N-formylglycinamide (R04325, EC 2.1.2.2). Catalysed by phosphoribosylglycinamide formyltransferase 1: C4901_04080.
  10-Formyltetrahydrofolate <=> Tetrahydrofolate. 10-Formyltetrahydrofolate + 1-(5'-Phosphoribosyl)-5-amino-4-imidazolecarboxamide <=> Tetrahydrofolate + 1-(5'-Phosphoribosyl)-5-formamido-4-imidazolecarboxamide (R04560, EC 2.1.2.3). Catalysed by phosphoribosylaminoimidazolecarboxamide formyltransferase / IMP cyclohydrolase: purH (C4901_00505).
  Folate => Tetrahydrofolate. Tetrahydrofolate + 2 NAD+ <=> Folate + 2 NADH + 2 H+ (R00937, EC 1.5.1.3). Catalysed by dihydrofolate reductase: C4901_08465.
  Folate => Tetrahydrofolate. Tetrahydrofolate + 2 NADP+ <=> Folate + 2 NADPH + 2 H+ (R00940, EC 1.5.1.3). Catalysed by dihydrofolate reductase: C4901_08465.
  Folate <=> Dihydrofolate. Dihydrofolate + NAD+ <=> Folate + NADH + H+ (R02235, EC 1.5.1.3). Catalysed by dihydrofolate reductase: C4901_08465.
  Folate <=> Dihydrofolate. Dihydrofolate + NADP+ <=> Folate + NADPH + H+ (R02236, EC 1.5.1.3). Catalysed by dihydrofolate reductase: C4901_08465.

## Other genes on the map
  C4901_15920: aminomethyl-transferring glycine dehydrogenase [K00282; EC 1.4.4.2]
  C4901_15910: glycine dehydrogenase (aminomethyl-transferring) [K00283; EC 1.4.4.2]
  C4901_02900: NAD(P)/FAD-dependent oxidoreductase [K00382; EC 1.8.1.4]
  C4901_03855: pyruvate dehydrogenase [K00382; EC 1.8.1.4]
  C4901_06830: hypothetical protein [K00382; EC 1.8.1.4]
  C4901_03785: glycine cleavage system protein H [K02437]
  C4901_12940: glycine cleavage system protein H [K02437]
  C4901_12950: glycine cleavage system protein H [K02437]

## Modules complete in this genome
  Tetrahydrofolate biosynthesis, GTP => THF (M00126)
  Glycine cleavage system (M00621)
